D-alanine biosynthesis in Erysipelothrix rhusiopathiae ATCC 19414

Class: Amino-acid biosynthesis. Proteins placed by automatic annotation (unreviewed entries).

Sub-pathway: D-alanine from L-alanine
Step 1 of 1: alanine racemase (EC 5.1.1.1). Genes: alr (HMPREF0357_10196, E7FUJ6)
  L-alanine = D-alanine [RHEA:20249]
